AGORA2 Parabacteroides distasonis ERR2230146: Tryptophan metabolism
Organism: Parabacteroides distasonis ERR2230146
8 reactions and 7 genes.
Reactions are grouped by the subsystem they have in other AGORA2 strains.

- chorismate + L-glutamine → anthranilate + L-glutamate + H+ + Pyruvate in the cytoplasm. anthranilate synthase (EC 4.1.3.27), encoded by ERR2230146.contigs.RAST.CDS.245 and ERR2230146.contigs.RAST.CDS.244.
- anthranilate + 5-Phospho-alpha-D-ribose 1-diphosphate → Diphosphate + N-(5-Phospho-D-ribosyl)anthranilate in the cytoplasm. anthranilate phosphoribosyltransferase (EC 2.4.2.18), encoded by ERR2230146.contigs.RAST.CDS.246.
- N-(5-Phospho-D-ribosyl)anthranilate ⇌ 1-(2-Carboxyphenylamino)-1-deoxy-D-ribulose 5-phosphate in the cytoplasm. phosphoribosylanthranilate isomerase (EC 5.3.1.24), encoded by ERR2230146.contigs.RAST.CDS.248.
- 1-(2-Carboxyphenylamino)-1-deoxy-D-ribulose 5-phosphate + H+ → C-(3-Indolyl)-glycerol 3-phosphate + CO2 + H2O in the cytoplasm. indole-3-glycerol-phosphate synthase (EC 4.1.1.48), encoded by ERR2230146.contigs.RAST.CDS.247.
- C-(3-Indolyl)-glycerol 3-phosphate + L-serine → Glyceraldehyde 3-phosphate + H2O + L-tryptophan in the cytoplasm. tryptophan synthase (indoleglycerol phosphate) (EC 4.2.1.20), encoded by ERR2230146.contigs.RAST.CDS.243 and ERR2230146.contigs.RAST.CDS.249.
- C-(3-Indolyl)-glycerol 3-phosphate ⇌ Glyceraldehyde 3-phosphate + Indole in the cytoplasm. (1S,2R)-1-C-(indol-3-yl)glycerol 3-phosphate (EC 4.2.1.20), encoded by ERR2230146.contigs.RAST.CDS.249 and ERR2230146.contigs.RAST.CDS.243.
- Indole + L-serine → H2O + L-tryptophan in the cytoplasm. tryptophan synthase (indole) (EC 4.2.1.122, 4.2.1.20), encoded by ERR2230146.contigs.RAST.CDS.243 and ERR2230146.contigs.RAST.CDS.249.
- chorismate + Ammonium → anthranilate + H2O + H+ + Pyruvate in the cytoplasm. anthranilate synthase 2 (EC 4.1.3.27), encoded by ERR2230146.contigs.RAST.CDS.244 and ERR2230146.contigs.RAST.CDS.245.

Genes: ERR2230146.contigs.RAST.CDS.246, ERR2230146.contigs.RAST.CDS.245, ERR2230146.contigs.RAST.CDS.244, ERR2230146.contigs.RAST.CDS.247, ERR2230146.contigs.RAST.CDS.248, ERR2230146.contigs.RAST.CDS.243, ERR2230146.contigs.RAST.CDS.249